Guanine degradation in Paenibacillus rhizosphaerae

Class: Purine metabolism. Proteins placed by automatic annotation (unreviewed entries).

Sub-pathway: xanthine from guanine
Step 1 of 1: guanine deaminase (EC 3.5.4.3). Genes: BK138_06865 (A0A1R1F2L0)
  guanine + H2O + H(+) = xanthine + NH4(+) [RHEA:14665]
